One subsystem of EMBL GEMs Kordia zhangzhouensis MCCC 1A00726, a genome-scale metabolic model of Kordia zhangzhouensis MCCC 1A00726: 46 reactions and 24 genes.
The model file names no subsystems; reactions are grouped by the subsystem or pathway that their identifiers have in BiGG, VMH, KEGG or MetaCyc, so a group may be only a fragment of its pathway.

1. 3-deoxy -D-manno-octulosonic -acid 8-phosphate synthase, EC 2.5.1.55
   D-Arabinose 5-phosphate + H2O + Phosphoenolpyruvate → 3-Deoxy-D-manno-octulosonate 8-phosphate + Phosphate  (cytosol)
   Genes: WP_046744991.1

2. 3-deoxy-manno-octulosonate-8-phosphatase, EC 3.1.3.45
   H2O + 3-Deoxy-D-manno-octulosonate 8-phosphate → 3-Deoxy-D-manno-2-octulosonate + Phosphate  (cytosol)
   Genes: WP_046744397.1

3. 3-deoxy-manno-octulosonate cytidylyltransferase, EC 2.7.7.38
   CTP + 3-Deoxy-D-manno-2-octulosonate → CMP-3-deoxy-D-manno-octulosonate + Diphosphate  (cytosol)
   Genes: WP_046744248.1

4. 3-deoxy-D-manno-octulosonic acid transferase, EC 2.4.99.12
   CMP-3-deoxy-D-manno-octulosonate + 2,3,2'3'-Tetrakis(beta-hydroxymyristoyl)-D-glucosaminyl-1,6-beta-D-glucosamine 1,4'-bisphosphate → CMP + H+ + KDO-lipid IV(A)  (cytosol)
   Genes: WP_046743815.1

5. 3-deoxy-D-manno-octulosonic acid transferase, EC 2.4.99.13
   CMP-3-deoxy-D-manno-octulosonate + KDO-lipid IV(A) → CMP + H+ + KDO(2)-lipid IV(A)  (cytosol)
   Genes: WP_046743815.1

6. Endotoxin Synthesis (lauroyl transferase), EC 2.3.1.241
   Dodecanoyl-ACP (n-C12:0ACP) + KDO(2)-lipid IV(A) → Acyl carrier protein + KDO(2)-lipid IV(A) with laurate  (cytosol)
   Genes: WP_046745643.1

7. UDP-N-acetylglucosamine acyltransferase, EC 2.3.1.129
   (R)-3-Hydroxytetradecanoyl-[acyl-carrier protein] + UDP-N-acetyl-D-glucosamine ⇌ Acyl carrier protein + UDP-3-O-(3-hydroxytetradecanoyl)-N-acetylglucosamine  (cytosol)
   Genes: WP_046745564.1 or (WP_002988156.1 and WP_046745564.1)

8. UDP-2-N-acetylglucose-2,3-diamine acyltransferase
   (R)-3-Hydroxytetradecanoyl-[acyl-carrier protein] + UDP-2-N-acetylglucose-2,3-diamine ⇌ Acyl carrier protein + H+ + UDP-3-N-(3-hydroxytetradecanoyl)-2-N-acetylglucosediamine  (cytosol)
   Genes: WP_046745564.1

9. UDP-3-N-2-N-acetylglucosediamine deacetylase
   H2O + UDP-3-N-(3-hydroxytetradecanoyl)-2-N-acetylglucosediamine → Acetate + UDP-3-N-(3-hydroxytetradecanoyl)-glucose-2,3-diamine  (cytosol)

10. UDP-3-N-(3-hydroxymyristoyl)glucosediamine 2-N-acyltransferase
   (R)-3-Hydroxytetradecanoyl-[acyl-carrier protein] + UDP-3-N-(3-hydroxytetradecanoyl)-glucose-2,3-diamine → Acyl carrier protein + H+ + UDP-2,3-bis(3-hydroxytetradecanoyl)glucosediamine  (cytosol)
   Genes: WP_046745566.1

11. Lipid A disaccaride synthase (glucosediaminyl)
   2,3-Bis(3-hydroxytetradecanoyl)-beta-D-glucosediamine 1-phosphate + UDP-2,3-bis(3-hydroxytetradecanoyl)glucosediamine → H+ + UDP + Lipid A Disaccharide (glucosediaminyl)  (cytosol)
   Genes: WP_046742960.1

12. Tetraacyldisaccharide 4'kinase (glucosediaminyl)
   ATP + Lipid A Disaccharide (glucosediaminyl) → ADP + H+ + 2,3,2'3'-Tetrakis(beta-hydroxymyristoyl)-D-glucosaminyl-1,6-beta-D-glucosediaminyl 1,4'-bisphosphate  (cytosol)
   Genes: WP_046743599.1

13. 3-deoxy-D-manno-octulosonic acid transferase (glucosediaminyl)
   CMP-3-deoxy-D-manno-octulosonate + 2,3,2'3'-Tetrakis(beta-hydroxymyristoyl)-D-glucosaminyl-1,6-beta-D-glucosediaminyl 1,4'-bisphosphate → CMP + H+ + KDO-lipid IV(A) (glucosediaminyl)  (cytosol)
   Genes: WP_046743815.1

14. 3-deoxy-D-manno-octulosonic acid transferase (glucosediaminyl)
   CMP-3-deoxy-D-manno-octulosonate + KDO-lipid IV(A) (glucosediaminyl) → CMP + H+ + KDO(2)-lipid IV(A) (glucosediaminyl)  (cytosol)
   Genes: WP_046743815.1

15. Endotoxin Synthesis (lauroyl transferase) (glucosediaminyl)
   Dodecanoyl-ACP (n-C12:0ACP) + KDO(2)-lipid IV(A) (glucosediaminyl) → Acyl carrier protein + KDO(2)-lipid IV(A) with laurate (glucosediaminyl)  (cytosol)

16. Endotoxin Synthesis (myristoyl transferase) (glucosediaminyl)
   Myristoyl-ACP (n-C14:0ACP) + KDO(2)-lipid IV(A) with laurate (glucosediaminyl) → Acyl carrier protein + KDO(2)-lipid (A) (glucosediaminyl)  (cytosol)

17. Heptosyltransferase I (LPS core synthesis) (glucosediaminyl)
   ADP-L-glycero-D-manno-heptose + KDO(2)-lipid (A) (glucosediaminyl) → ADP + H+ + Heptosyl-kdo2-lipidA (glucosediaminyl)  (cytosol)

18. Heptosyltransferase II (LPS core synthesis) (glucosediaminyl)
   ADP-L-glycero-D-manno-heptose + Heptosyl-kdo2-lipidA (glucosediaminyl) → ADP + H+ + Heptosyl-heptosyl-kdo2-lipidA (glucosediaminyl)  (cytosol)
   Genes: WP_046746057.1

19. Glucosyltransferase (LPS core synthesis) (glucosediamine) (glucosyl-(1->4Hep1)-heptosyl-(1->3)-heptosyl-(1->5)-kdo2-lipidA)
   UDPglucose + Heptosyl-heptosyl-kdo2-lipidA (glucosediaminyl) → H+ + UDP + Glucosyl-heptosyl-heptosyl-kdo2-lipidA (glucosediamine)  (cytosol)
   Genes: WP_046744195.1

20. Heptosyltransferase (LPS core synthesis) (glucosediamine) (heptosyl-(1->3Hep2)-glucosyl-(1->4Hep1)-heptosyl-(1->3)-heptosyl-(1->5)-kdo2-lipidA)
   ADP-L-glycero-D-manno-heptose + Glucosyl-heptosyl-heptosyl-kdo2-lipidA (glucosediamine) → ADP + H+ + Heptosyl-glucosyl-heptosyl-heptosyl-kdo2-lipidA (glucosediamine)  (cytosol)

21. Geobacter metallireucens modelified lipid A transport via ABC system (periplasm)
   ATP [cytosol] + H2O [cytosol] + Heptosyl-glucosyl-heptosyl-heptosyl-kdo2-lipidA (glucosediamine) [cytosol] → ADP [cytosol] + H+ [cytosol] + Phosphate [cytosol] + Heptosyl-glucosyl-heptosyl-heptosyl-kdo2-lipidA (glucosediamine) [periplasm]
   Genes: WP_046744803.1

22. 4-amino-4-deoxy-L-arabinotransferase (LPS lipid A modification, periplasmic face of membrane))
   Undecaprenyl phosphate-4-amino-4-deoxy-L-arabinose + Heptosyl-glucosyl-heptosyl-heptosyl-kdo2-lipidA (glucosediamine) → Undecaprenyl phosphate + 4-Amino-4-deoxy-L-arabinose modified core oligosaccharide lipid A (G. metallireducens, variant 2)  (periplasm)

23. G. metallireducens core lipid A transport via ABC system (periplasm to extracellular)
   ATP [cytosol] + H2O [cytosol] + 4-Amino-4-deoxy-L-arabinose modified core oligosaccharide lipid A (G. metallireducens, variant 2) [periplasm] → ADP [cytosol] + H+ [cytosol] + Phosphate [cytosol] + 4-Amino-4-deoxy-L-arabinose modified core oligosaccharide lipid A (G. metallireducens, variant 2) [extracellular space]

24. Undecaprenyl phosphate transport (cytoplasm to periplasm)
   Undecaprenyl phosphate [periplasm] → Undecaprenyl phosphate [cytosol]

25. Undecaprenyl phosphate-L-Ara4FN transferase
   Undecaprenyl phosphate + Uridine 5''-diphospho-{beta}-4-deoxy-4-formamido-L-arabinose → Undecaprenyl phosphate-4-amino-4-formyl-L-arabinose + UDP  (cytosol)
   Genes: WP_046744800.1 or WP_046745282.1

26. Undecaprenyl phosphate-L-Ara4FN formylase
   H2O + Undecaprenyl phosphate-4-amino-4-formyl-L-arabinose → Formate + Undecaprenyl phosphate-4-amino-4-deoxy-L-arabinose  (cytosol)

27. Transport (cytoplasm to periplasm)
   Undecaprenyl phosphate-4-amino-4-deoxy-L-arabinose [cytosol] → Undecaprenyl phosphate-4-amino-4-deoxy-L-arabinose [periplasm]

28. UDP-N-2,N-3-di-(3-hydroxyacyl)glucosediamine pyrophosphatase
   H2O + UDP-2,3-bis(3-hydroxytetradecanoyl)glucosediamine → 2 H+ + UMP + 2,3-Bis(3-hydroxytetradecanoyl)-beta-D-glucosediamine 1-phosphate  (cytosol)
   Genes: WP_046743368.1

29. UDP-3-O-acetylglucosamine deacetylase, EC 3.5.1.108
   H2O + UDP-3-O-(3-hydroxytetradecanoyl)-N-acetylglucosamine → Acetate + UDP-3-O-(3-hydroxytetradecanoyl)-D-glucosamine  (cytosol)
   Genes: WP_046745565.1

30. UDP-3-O-(3-hydroxymyristoyl)glucosamine acyltransferase, EC 2.3.1.191
   (R)-3-Hydroxytetradecanoyl-[acyl-carrier protein] + UDP-3-O-(3-hydroxytetradecanoyl)-D-glucosamine → Acyl carrier protein + H+ + UDP-2,3-bis(3-hydroxytetradecanoyl)glucosamine  (cytosol)
   Genes: WP_046745566.1

31. Lipid A disaccaride synthase, EC 2.4.1.182
   2,3-Bis(3-hydroxytetradecanoyl)-beta-D-glucosaminyl 1-phosphate + UDP-2,3-bis(3-hydroxytetradecanoyl)glucosamine → H+ + Lipid A Disaccharide + UDP  (cytosol)
   Genes: WP_046742960.1

32. Tetraacyldisaccharide 4'kinase, EC 2.7.1.130
   ATP + Lipid A Disaccharide → ADP + H+ + 2,3,2'3'-Tetrakis(beta-hydroxymyristoyl)-D-glucosaminyl-1,6-beta-D-glucosamine 1,4'-bisphosphate  (cytosol)
   Genes: WP_046743599.1

33. UDP-sugar hydrolase, EC 3.6.1.54
   H2O + UDP-2,3-bis(3-hydroxytetradecanoyl)glucosamine → 2 H+ + 2,3-Bis(3-hydroxytetradecanoyl)-beta-D-glucosaminyl 1-phosphate + UMP  (cytosol)
   Genes: WP_046743368.1

34. Endotoxin Synthesis (myristoyl transferase), EC 2.3.1.243
   KDO(2)-lipid IV(A) with laurate + Myristoyl-ACP (n-C14:0ACP) → Acyl carrier protein + KDO(2)-lipid (A)  (cytosol)

35. Lipid A transport via ABC system (periplasm)
   ATP [cytosol] + H2O [cytosol] + KDO(2)-lipid (A) [cytosol] → ADP [cytosol] + H+ [cytosol] + Phosphate [cytosol] + KDO(2)-lipid (A) [periplasm]
   Genes: WP_046744803.1 or WP_046746040.1

36. Lipid A transport via vector (periplasm to extracellular)
   KDO(2)-lipid (A) [periplasm] → KDO(2)-lipid (A) [extracellular space]

37. Sedoheptulose 7-phosphate isomerase, EC 5.3.1.28
   Sedoheptulose 7-phosphate → D-Glycero-D-manno-heptose 7-phosphate  (cytosol)

38. D-glycero-D-manno-heptose 7-phosphate kinase
   ATP + D-Glycero-D-manno-heptose 7-phosphate → ADP + D-Glycero-D-manno-heptose 1,7-bisphosphate + H+  (cytosol)

39. D-glycero-D-manno-heptose 1,7-bisphosphate phosphatase
   D-Glycero-D-manno-heptose 1,7-bisphosphate + H2O → D-Glycero-D-manno-heptose 1-phosphate + Phosphate  (cytosol)

40. D-glycero-D-manno-hepose 1-phosphate adenyltransferase, EC 2.7.7.70
   ATP + D-Glycero-D-manno-heptose 1-phosphate + H+ → ADP-D-glycero-D-manno-heptose + Diphosphate  (cytosol)

41. ADP-D-glycero-D-manno-heptose epimerase, EC 5.1.3.20
   ADP-D-glycero-D-manno-heptose → ADP-L-glycero-D-manno-heptose  (cytosol)
   Genes: WP_046745911.1

42. UDP-N-acetylglucosamine 3-dehydrogenase, NAD-dependent
   NAD+ + UDP-N-acetyl-D-glucosamine ⇌ H+ + NADH + UDP-2-acetamido-2-deoxy-alpha-D-ribo-hexopyranos-3-ulose  (cytosol)
   Genes: WP_046745473.1

43. UDP-2-acetamido-2-deoxy-alpha-D-ribo-hexopyranos-3-ulose 3-aminotransferase
   L-Glutamate + UDP-2-acetamido-2-deoxy-alpha-D-ribo-hexopyranos-3-ulose ⇌ 2-Oxoglutarate + UDP-2-N-acetylglucose-2,3-diamine  (cytosol)
   Genes: WP_046743814.1

44. UDP-4''-ketopentose:UDP-4-amino-4-deoxy-L-arabinose aminotransferase, EC 2.6.1.87
   L-Glutamate + UDP-4-keto-pyranose ⇌ 2-Oxoglutarate + Uridine 5''-diphospho-{beta}-4-deoxy-4-amino-L-arabinose  (cytosol)
   Genes: WP_046744489.1 or WP_064972158.1

45. UDP-L-Ara4N formyltransferase, EC 2.1.2.13
   10-Formyltetrahydrofolate + Uridine 5''-diphospho-{beta}-4-deoxy-4-amino-L-arabinose → H+ + 5,6,7,8-Tetrahydrofolate + Uridine 5''-diphospho-{beta}-4-deoxy-4-formamido-L-arabinose  (cytosol)
   Genes: WP_052752766.1

46. UDP-glucuronate C-4'' decarboxylase, EC 1.1.1.305
   NAD+ + UDP-D-glucuronate → CO2 + NADH + UDP-4-keto-pyranose  (cytosol)
   Genes: WP_052752766.1

Subsystem: Lipopolysaccharide Biosynthesis / Recycling